Organism: Ophiocordyceps camponoti-floridani. Proteins placed by automatic annotation (unreviewed entries).

Sub-pathway: L-threonine from L-aspartate
Step 2 of 5: aspartate-semialdehyde dehydrogenase (EC 1.2.1.11). Genes: GQ602_003468 (A0A8H4Q849)
  L-aspartate 4-semialdehyde + phosphate + NADP(+) = 4-phospho-L-aspartate + NADPH + H(+) [RHEA:24284]
Step 3 of 5: homoserine dehydrogenase (EC 1.1.1.3). Genes: GQ602_001508 (A0A8H4QE57)
  L-homoserine + NADP(+) = L-aspartate 4-semialdehyde + NADPH + H(+) [RHEA:15761]
Step 4 of 5: homoserine kinase (EC 2.7.1.39). Genes: GQ602_001978 (A0A8H4Q9L7)
  L-homoserine + ATP = O-phospho-L-homoserine + ADP + H(+) [RHEA:13985]

Pathway: L-threonine biosynthesis (amino-acid biosynthesis) in Ophiocordyceps camponoti-floridani.
